TCA cycle, glyoxylate bypass in Alloactinosynnema L-07

Genome GCF_900070365.1 (Actinomycetota); 1 of 2 orthologous groups present.

- AceB, Malate synthase (COG2225; EC 2.3.3.9): BN1701_RS17000 (WP_054050029.1, 506 aa)
Not found in this genome: AceA (COG2224)
